UDP-alpha-D-glucuronate biosynthesis in Aeromicrobium yanjiei

Class: Nucleotide-sugar biosynthesis. Proteins placed by automatic annotation (unreviewed entries).

Sub-pathway: UDP-alpha-D-glucuronate from UDP-alpha-D-glucose
Step 1 of 1: UDP-glucose 6-dehydrogenase (EC 1.1.1.22). Genes: GEV26_00780 (A0A5Q2ME98)
  UDP-alpha-D-glucose + 2 NAD(+) + H2O = UDP-alpha-D-glucuronate + 2 NADH + 3 H(+) [RHEA:23596]
